diphthamide biosynthesis II (eukaryotes) in Laminaria digitata
Subsystem of phaeogem Laminaria digitata MALE, a genome-scale metabolic model of Laminaria digitata. It holds 4 reactions and 20 genes.

reaction | equation | compartment | EC | gene rule | PMID
RXN-11371 | S-adenosyl-L-methionine + an L-histidine-[translation elongation factor 2] => a 2-[(3S)-3-amino-3-carboxypropyl]-L-histidine-[translation elongation factor 2] + S-methyl-5'-thioadenosine + H+ | cytosol | - | (L_digitata_M_contig3598_3_1) or (L_digitata_M_contig8892_2_1 and L_digitata_M_contig71182_1_1) or (L_digitata_M_contig69914_1_2) or (L_digitata_M_contig18457_1_1) or (L_digitata_M_contig8892_2_1) or (L_digitata_M_contig71182_1_1) or (L_digitata_M_contig14919_1_1) or (L_digitata_M_contig11193_1_1) or (L_digitata_M_contig3718_5_1 and L_digitata_M_contig14919_1_1) or (L_digitata_M_contig46536_2_1) or (L_digitata_M_contig69914_1_2 and L_digitata_M_contig18457_1_1) or (L_digitata_M_contig38740_4_1) | -
RXN-15775 | 4 S-adenosyl-L-methionine + a 2-[(3S)-3-amino-3-carboxypropyl]-L-histidine-[translation elongation factor 2] => 3 H+ + a diphthine methyl ester-[translation elongation factor 2] + 4 S-adenosyl-L-homocysteine | cytosol | - | (L_digitata_M_contig5160_5_1) or (L_digitata_M_contig33162_2_1) | -
RXN-15776 | a diphthine methyl ester-[translation elongation factor 2] + H2O => a diphthine-[translation elongation factor 2] + methanol + H+ | cytosol | - | (L_digitata_M_contig105980_2_1 and L_digitata_M_contig2274_5_2) or (L_digitata_M_contig17515_3_1) or (L_digitata_M_contig2274_5_2) or (L_digitata_M_contig105980_2_1) | -
diphthamide synthase | a diphthine-[translation elongation factor 2] + ammonium + ATP => H+ + a diphthamide-[translation elongation factor 2] + AMP + diphosphate | cytosol | - | L_digitata_M_contig42033_2_1 and L_digitata_M_contig29798_1_1 and L_digitata_M_contig54719_2_1 and L_digitata_M_contig54719_1_1 and L_digitata_M_contig42033_1_1 | -